Organism: Mus musculus
EC: 1.8.1.9
Copies in the complex: 2

Function:
Maintains thioredoxin in a reduced state. Implicated in the defenses against oxidative stress. May play a role in redox-regulated cell signaling.

Reactions catalysed:
Dihydrolipoamide + NAD => Lipoamide + NADH + Hydrogen Ion

Enzyme or complex: Dihydrolipoyl dehydrogenase E3 (Thioredoxin reductase 2, mitochondrial, Txnrd2, UniProt Q9JLT4)